Gene list: MIRBASE_MIR8720
Species: Gossypium raimondii
Database: PlantGSEA
Description: Predicted targets of miR8720

Genes (3):
- Gorai.006G220300
- Gorai.009G394500
- Gorai.005G089100
